Fatty Acid Metabolism in Bacillus aidingensis DSM 18341
Subsystem of EMBL GEMs Bacillus aidingensis DSM 18341, a genome-scale metabolic model of Bacillus aidingensis DSM 18341. It holds 3 reactions and 1 gene.
The model file names no subsystems; reactions are grouped by the subsystem or pathway that their identifiers have in BiGG, VMH, KEGG or MetaCyc, so a group may be only a fragment of its pathway.

1. FAO10
   ATP + 9 Coenzyme A + 7 Flavin adenine dinucleotide oxidized + 8 H2O + 8 Nicotinamide adenine dinucleotide + Octadecenoate (n-C18:1) -> 9 Acetyl-CoA + AMP + 7 Flavin adenine dinucleotide reduced + 8 H+ + 8 Nicotinamide adenine dinucleotide - reduced + Diphosphate  (cytosol)

2. Malonyl-CoA Decarboxylase cytoplasmic (MCD), EC 4.1.1.9
   H+ + Malonyl-CoA -> Acetyl-CoA + CO2  (cytosol)
   Genes: WP_026699760.1

3. PLIPA1E180, EC 3.1.1.32
   H2O + Phosphatidylethanolamine (dioctadecanoyl, n-C18:0) -> 2-Acyl-sn-glycero-3-phosphoethanolamine (n-C18:0) + H+ + Octadecanoate (n-C18:0)  (cytosol)